Organism: Exiguobacterium chiriqhucha RW-2. Proteins placed by automatic annotation (unreviewed entries).

Member: glycine hydroxymethyltransferase (EC 2.1.2.1). Genes: glyA (M467_09720, U1LIP3)
  (6R)-5,10-methylene-5,6,7,8-tetrahydrofolate + glycine + H2O = (6S)-5,6,7,8-tetrahydrofolate + L-serine [RHEA:15481]
Member: formate--tetrahydrofolate ligase (EC 6.3.4.3). Genes: fhs (M467_02380, U1N054)
  (6S)-5,6,7,8-tetrahydrofolate + formate + ATP = (6R)-10-formyltetrahydrofolate + ADP + phosphate [RHEA:20221]
Member: methylenetetrahydrofolate dehydrogenase (NADP(+)) (EC 1.5.1.5); methenyltetrahydrofolate cyclohydrolase (EC 3.5.4.9). Genes: folD (M467_07230, U1MZ16)
  (6R)-5,10-methylene-5,6,7,8-tetrahydrofolate + NADP(+) = (6R)-5,10-methenyltetrahydrofolate + NADPH [RHEA:22812]
  (6R)-5,10-methenyltetrahydrofolate + H2O = (6R)-10-formyltetrahydrofolate + H(+) [RHEA:23700]

Pathway: tetrahydrofolate interconversion (one-carbon metabolism) in Exiguobacterium chiriqhucha RW-2.
